Coenzyme F0 biosynthesis in Amycolatopsis sulphurea

Class: Cofactor biosynthesis. Proteins placed by automatic annotation (unreviewed entries).

Member: 5-amino-6-(D-ribitylamino)uracil--L-tyrosine 4-hydroxyphenyl transferase (EC 2.5.1.147); 7,8-didemethyl-8-hydroxy-5-deazariboflavin synthase (EC 4.3.1.32). Genes: ATK36_5318 (A0A2A9FH72)
  5-amino-6-(D-ribitylamino)uracil + L-tyrosine + S-adenosyl-L-methionine = 5-amino-5-(4-hydroxybenzyl)-6-(D-ribitylimino)-5,6-dihydrouracil + 2-iminoacetate + 5'-deoxyadenosine + L-methionine + H(+) [RHEA:55200]
  5-amino-5-(4-hydroxybenzyl)-6-(D-ribitylimino)-5,6-dihydrouracil + S-adenosyl-L-methionine = 7,8-didemethyl-8-hydroxy-5-deazariboflavin + 5'-deoxyadenosine + L-methionine + NH4(+) + H(+) [RHEA:55204]
